Organism: Clostridium magnum DSM 2767. Proteins placed by automatic annotation (unreviewed entries).

Sub-pathway: dimethylallyl diphosphate from (2E)-4-hydroxy-3-methylbutenyl diphosphate
Step 1 of 1: 4-hydroxy-3-methylbut-2-enyl diphosphate reductase (EC 1.17.7.4). Genes: ispH (CLMAG_28920, A0A162SEF6)
  isopentenyl diphosphate + 2 oxidized [2Fe-2S]-[ferredoxin] + H2O = (2E)-4-hydroxy-3-methylbut-2-enyl diphosphate + 2 reduced [2Fe-2S]-[ferredoxin] + 2 H(+) [RHEA:24488]
  dimethylallyl diphosphate + 2 oxidized [2Fe-2S]-[ferredoxin] + H2O = (2E)-4-hydroxy-3-methylbut-2-enyl diphosphate + 2 reduced [2Fe-2S]-[ferredoxin] + 2 H(+) [RHEA:24825]

Pathway: dimethylallyl diphosphate biosynthesis (isoprenoid biosynthesis) in Clostridium magnum DSM 2767.
